4 hydroxyphenylacetate catabolism in Fluoribacter dumoffii NY 23
Subsystem of EMBL GEMs Fluoribacter dumoffii NY 23, a genome-scale metabolic model of Fluoribacter dumoffii NY 23. It holds 5 reactions and 2 genes.
The model file names no subsystems; reactions are grouped by the subsystem or pathway that their identifiers have in BiGG, VMH, KEGG or MetaCyc, so a group may be only a fragment of its pathway.

1. 2hh24dd hydratase (2HH24DDH)
   H2O + 2-Hydroxyhepta-2-4-dienedioate => 4-Hydroxy-2-ketopimelate  (cytosol)

2. 4h2kpi Lyase (4H2KPILY), EC 4.1.2.52
   4-Hydroxy-2-ketopimelate => Pyruvate + Succinic semialdehyde  (cytosol)

3. 4 hydroxyphenylacetate 3 monooxygenase FADH2 (4HOXPACMOF), EC 1.14.14.9
   Flavin adenine dinucleotide reduced + O2 + 4-Hydroxyphenylacetate => Flavin adenine dinucleotide oxidized + H2O + 3-4-Dihydroxyphenylacetate  (cytosol)
   Genes: thiD [WP_010654135_1]

4. 3 4 dihydroxyphenylacetate 2 3 dioxygenase (DHPDO), EC 1.13.11.15
   O2 + 3-4-Dihydroxyphenylacetate => H+ + 2-Hydroxy-5-carboxymethylmuconate-Semialdehyde  (cytosol)

5. 5 carboxymethyl 2 hydroxymuconate delta isomerase (CMHMI), EC 5.3.3.10
   5-Carboxymethyl-2-hydroxymuconate => 5-Carboxy-2-oxohept-3-enedioate  (cytosol)
   Genes: KYQ_RS18885 [WP_081465855_1]

Genes: thiD, KYQ_RS18885